AGORA2 Alistipes sp HGB5: Peptide metabolism
Organism: Alistipes sp HGB5
18 reactions and 3 genes.

reaction | equation | compartment | EC | gene rule | PMID
ALAASP1c: Hydrolysis of L-alanyl-L-aspartate | L-alanyl-L-aspartate + H2O <=> L-alanine + L-aspartate | cytosol | 3.4.11.23 | HMPREF9720_RS07260 or (HMPREF9720_RS09515 or HMPREF9720_RS08775) | -
ALAGLN1c: Hydrolysis of L-alanyl-L-glutamine | L-alanyl-L-glutamine + H2O <=> L-alanine + L-glutamine | cytosol | 3.4.11.23 | HMPREF9720_RS07260 or (HMPREF9720_RS08775 or HMPREF9720_RS09515) | -
ALAGLU1c: Hydrolysis of L-alanyl-L-glutamate | L-alanyl-L-glutamate + H2O <=> L-alanine + L-glutamate | cytosol | 3.4.11.23 | HMPREF9720_RS07260 or (HMPREF9720_RS09515 or HMPREF9720_RS08775) | -
ALAGLY1c: Hydrolysis of L-alanylglycine | L-alanylglycine + H2O <=> L-alanine + Glycine | cytosol | 3.4.11.23 | HMPREF9720_RS07260 or (HMPREF9720_RS08775 or HMPREF9720_RS09515) | -
ALAHIS1c: Hydrolysis of L-alanyl-L-histidine | L-alanyl-L-histidine + H2O <=> L-alanine + L-histidine | cytosol | 3.4.11.23 | HMPREF9720_RS07260 or (HMPREF9720_RS09515 or HMPREF9720_RS08775) | -
ALALEU1c: Hydrolysis of L-alanyl-L-leucine | L-alanyl-L-leucine + H2O <=> L-alanine + L-leucine | cytosol | 3.4.11.23 | HMPREF9720_RS07260 or (HMPREF9720_RS08775 or HMPREF9720_RS09515) | -
ALATHR1c: Hydrolysis of L-alanyl-L-threonine | L-alanyl-L-threonine + H2O <=> L-alanine + L-threonine | cytosol | 3.4.11.23 | HMPREF9720_RS07260 or (HMPREF9720_RS08775 or HMPREF9720_RS09515) | -
METALA1c: Hydrolysis of L-methionyl-L-alanine | H2O + L-methionyl-L-alanine <=> L-alanine + L-methionine | cytosol | 3.4.11.23 | HMPREF9720_RS07260 or (HMPREF9720_RS08775 or HMPREF9720_RS09515) | -
GLYMET1c: Hydrolysis of Glycyl-L-methionine | Glycyl-L-methionine + H2O <=> Glycine + L-methionine | cytosol | 3.4.11.23 | HMPREF9720_RS07260 or (HMPREF9720_RS08775 or HMPREF9720_RS09515) | -
GLYASN1c: Hydrolysis of Glycyl-L-asparagine | Glycyl-L-asparagine + H2O <=> L-asparagine + Glycine | cytosol | 3.4.11.23 | HMPREF9720_RS07260 or (HMPREF9720_RS08775 or HMPREF9720_RS09515) | -
GLYASP1c: Hydrolysis of Glycyl-L-aspartate | Glycyl-L-aspartate + H2O <=> L-aspartate + Glycine | cytosol | 3.4.11.23 | HMPREF9720_RS07260 or (HMPREF9720_RS08775 or HMPREF9720_RS09515) | -
GLYGLN1c: Hydrolysis of Glycyl-L-glutamine | Glycyl-L-glutamine + H2O <=> L-glutamine + Glycine | cytosol | 3.4.11.23 | HMPREF9720_RS07260 or (HMPREF9720_RS08775 or HMPREF9720_RS09515) | -
GLYGLU1c: Hydrolysis of Glycyl-L-glutamate | Glycyl-L-glutamate + H2O <=> L-glutamate + Glycine | cytosol | 3.4.11.23 | HMPREF9720_RS07260 or (HMPREF9720_RS09515 or HMPREF9720_RS08775) | -
GLYLEUHYDROc: Hydrolysis of Glycylleucine | Glycylleucine + H2O <=> Glycine + L-leucine | cytosol | 3.4.11.2 | HMPREF9720_RS07260 or (HMPREF9720_RS09515 or HMPREF9720_RS08775) | -
GLYPHEHYc: Hydrolysis of Glycylphenylalanine | Glycylphenylalanine + H2O <=> Glycine + L-phenylalanine | cytosol | 3.4.11.2 | HMPREF9720_RS07260 or (HMPREF9720_RS08775 or HMPREF9720_RS09515) | -
GLYPROPRO1c: Hydrolysis of Prolylglycine | Glycylproline + H2O <=> Glycine + L-proline | cytosol | 3.4.13.18 | HMPREF9720_RS07260 or (HMPREF9720_RS08775 or HMPREF9720_RS09515) | -
GLYTYR1c: Hydrolysis of Glycyl-L-tyrosine | Glycyl-L-tyrosine + H2O <=> Glycine + L-tyrosine | cytosol | 3.4.11.23 | HMPREF9720_RS07260 or (HMPREF9720_RS08775 or HMPREF9720_RS09515) | -
AMPTASEGC: Gly-Cys aminopeptidase | Gly-Cys + H2O => L-cysteine + Glycine | cytosol | - | HMPREF9720_RS07260 or (HMPREF9720_RS09515 or HMPREF9720_RS08775) | -